A KEGG organism pathway
Organism: Sphingopyxis alaskensis (Prokaryotes > Bacteria > Alphaproteobacteria > Sphingopyxis)
Projected from a reference pathway through KEGG orthologs, so not all of it need apply to this organism.

Reactions:
* Palmitoyl-CoA => Hexadecanoic acid. Palmitoyl-CoA + H2O <=> CoA + Hexadecanoic acid (R01274, EC 3.1.2.2, 3.1.2.20, 3.1.2.-). Catalysed by acyl-CoA thioesterase I: Sala_0700; acyl-CoA thioesterase II: Sala_1443; acyl-CoA thioesterase: Sala_2709.

Name of this pathway: Biosynthesis of unsaturated fatty acids - Sphingopyxis alaskensis
KEGG pathway sal01040
Class: Metabolism > Lipid metabolism
